S-adenosyl-L-methionine biosynthesis in Wenyingzhuangia marina

Class: Amino-acid biosynthesis. Proteins placed by automatic annotation (unreviewed entries).

Sub-pathway: S-adenosyl-L-methionine from L-methionine
Step 1 of 1: methionine adenosyltransferase (EC 2.5.1.6). Genes: metK (SAMN05444281_2367, A0A1M5WER5)
  L-methionine + ATP + H2O = S-adenosyl-L-methionine + phosphate + diphosphate [RHEA:21080]
